UMP biosynthesis I

Organism: Carica papaya
Source: PapayaCyc enzyme list, placed on PMN pathways by enzyme name (computationally predicted pathway/genome database)

Reactions in order:
1. 2 ATP + L-glutamine + hydrogen carbonate + H2O => L-glutamate + carbamoyl phosphate + 2 ADP + phosphate + 2 H+ (EC 6.3.5.5; CARBPSYN-RXN)
   enzyme: carbamoyl phosphate synthetase, encoded by EVM.TU.SUPERCONTIG_318.8, EVM.TU.SUPERCONTIG_81.16, EVM.TU.SUPERCONTIG_42.92
2. L-aspartate + carbamoyl phosphate => H+ + N-carbamoyl-L-aspartate + phosphate (EC 2.1.3.2; ASPCARBTRANS-RXN)
   enzyme: aspartate carbamoyltransferase, encoded by EVM.TU.SUPERCONTIG_12.257
3. H+ + N-carbamoyl-L-aspartate => (S)-dihydroorotate + H2O (EC 3.5.2.3; DIHYDROOROT-RXN)
   enzyme: dihydroorotase, encoded by EVM.TU.SUPERCONTIG_83.46
4. an electron-transfer quinone + (S)-dihydroorotate [in] => an electron-transfer quinol + orotate [in] (EC 1.3.5.2; DIHYDROOROTATE-DEHYDROGENASE-RXN; location: inner membrane (sensu Gram-negative Bacteria))
   enzyme: dihydroorotate dehydrogenase, encoded by evm.TU.contig_30355, evm.TU.contig_39463
5. 5-phospho-α-D-ribose 1-diphosphate + orotate => orotidine 5'-phosphate + diphosphate (EC 2.4.2.10; OROPRIBTRANS-RXN)
   enzyme: orotate phosphoribosyltransferase, encoded by EVM.TU.SUPERCONTIG_223.10, EVM.TU.SUPERCONTIG_223.9
6. orotidine 5'-phosphate + H+ => UMP + CO2 (EC 4.1.1.23; OROTPDECARB-RXN)
   enzyme: orotidine-5'-phosphate decarboxylase, encoded by EVM.TU.SUPERCONTIG_223.10, EVM.TU.SUPERCONTIG_223.9

Genes (9): EVM.TU.SUPERCONTIG_318.8, EVM.TU.SUPERCONTIG_81.16, EVM.TU.SUPERCONTIG_42.92, EVM.TU.SUPERCONTIG_12.257, EVM.TU.SUPERCONTIG_83.46, evm.TU.contig_30355, evm.TU.contig_39463, EVM.TU.SUPERCONTIG_223.10, EVM.TU.SUPERCONTIG_223.9

Identifier: PWY-5686
Synonyms: uridine-5'-phosphate biosynthesis I; de novo biosynthesis of uridine-5'-phosphate I; de novo biosynthesis of uridine-5'-monophosphate I
Pathway class: UMP Biosynthesis
Part of: superpathway of pyrimidine deoxyribonucleotides de novo biosynthesis; superpathway of pyrimidine ribonucleotides de novo biosynthesis
Linked pathways: UMP -> UTP and CTP de novo biosynthesis; L-aspartate -> L-aspartate biosynthesis; L-glutamine -> L-glutamine biosynthesis I
Evidence in the reference record: experimental

Summary (from the reference record of this pathway):
General background: Besides purines (see superpathway of purine nucleotides de novo biosynthesis I) pyrimidines represent the other class of nucleotides found in all living organisms. Pyrimidines belong to the most important cellular components involved in growth, development and reproduction of plants as well as a large number of essential metabolic progressions such as interconversions from sugar to polysaccharides to glycoproteins and phospholipids [PMID 12369616] [PMID 14977572] [PMID 16024685] [PMID 16669783]. The de novo biosynthesis of pyrimidine nucleotide (this pathway) appears to be one of the most ancient biochemical pathways as it is evolutionary conserved in all species. Although the enzymatic steps in this pathway are conserved throughout all living beings some differences in the enzymes are perceptible between plants and other organisms. While in plants the first three steps are catalyzed by three different proteins such as in bacteria mammals proceed via one multifunctional protein, i.e. CAD (Carbamoylphosphate/synthase-Aspartate/transcarbamoylase-Dihydroorotase) [PMID 8619816]. But then, the last two steps of the pathway are carried out by a bi-functional enzyme in plants and mammals (UMP synthetase) [PMID 2876681] [PMID 9490773] whereas bacteria express two separate proteins for that purpose. Insofar, the plant pathway in terms of enzymes resembles a chimera between prokaryotes and other eukaryotic organisms. All the enzymatic steps but one takes place in the chloroplast [PMID 16664505]. The one exception is the reaction catalyzed by dihydroorotate dehydrogenase, forming orotate (OA) from dihydroorotate (DHO) that has been found to occur in the mitochondria. Therefore the de novo pyrimidine biosynthesis pathway is distributed between two different subcellular locations implying the involvement of transporters. These transporters have to organize the transport of DHO into and OR out of the mitochondria to provide the UMP synthase with the substrate for the final reaction that forms UMP. So far, none of those transporters have been identified yet but recent research concerning a large family of nucleoside transporters in Arabidopsis thaliana indicate that some of them may be functional complementary to transporters involved in yeast pyrimidine metabolism such as the yeast uracil permease [PMID 12810710]. About the pathway: The de novo pyrimidine nucleotide biosynthetic pathway comprises of six enzymatic steps converting carbamoyl phosphate (CP), aspartate and 5-phosphoribosyl-1-pyrophosphate (PRPP) to the first pyrimidin, i.e. uridine-5'-monophosphate (UMP). The first enzyme, carbamoylphosphate synthase (CPSase) forms carbamoyl-phosphate which is not only an intermediate of pyrimidine synthesis but also a precursor for arginine biosynthesis I (via L-ornithine). The CPAse in plants consists of two subunits which are encoded by different genes. The small subunit (CarA - At3g27740) of CPAse exhibits glutamine amidotransferase activity (EC 6.3.5.5) whereas the large subunit (CarB - At1g29900) catalyzes the CPAse reaction (see ammonium + CO2 + 2 ATP + H2O → carbamoyl-phosphate + 2 ADP + phosphate + 3 H+) and is discussed as having regulatory properties. However, the enzyme has not yet been isolated and functionally characterized in Arabidosis. The next step catalyzed by aspartate transcarbamoylase (ATCase) condensates CP with aspartate and forms carbamoylaspartate (CA) [PMID 8041358] which is cyclizised in the following reaction top form the pyrimidine ring in dihydroorotate. The cDNA of Arabidopsis thaliana encoding for the corresponding enzyme, i.e. dihydroorotase has been isolated but remains to be characterized. The dihydroorotic dehydrogenase, the enzyme oxidizing dihydroorotate to yield orotate has been identified in Arabidopsis by functional complementation of auxotrophic yeast mutants [PMID 1303803] and its purified form shown to be structurally and biochemically different from the corresponding animal enzyme [PMID 12372626]. The final two steps, the condensation of orotate with PRPP forming orotidine 5'-monophosphate (OMP) followed by the decarboylation or OMP to finally form UMP is carried out by the bi-functional UMP synthase. The gene encoding this enzyme merges orotate phosphoribosyltransferase activity (5'-domain) and orotidylate decarboxylase acitivity (3'-domain) which has been shown by functional complementation in yeast mutants deficient in either one of those activities [PMID 8041358]. This step is considered as the rate-limiting step of the overall de novo biosynthesis of pyrimidine nucleotides [PMID 9490773].
